Pathway: Human papillomavirus infection - Prionailurus bengalensis (leopard cat)
KEGG pathway pbg05165
Organism: Prionailurus bengalensis (leopard cat) (Eukaryotes > Animals > Mammals > Carnivora)
Projected from a reference pathway through KEGG orthologs, so not all of it need apply to this organism.
Class: Human Diseases > Infectious disease: viral

Human papillomavirus (HPV) is a non-enveloped, double-stranded DNA virus. HPV infect mucoal and cutaneous epithelium resulting in several types of pathologies, most notably, cervical cancer. All types of HPV share a common genomic structure and encode eight proteins: E1, E2, E4, E5, E6, and E7 (early) and L1 and L2 (late). It has been demonstrated that E1 and E2 are involved in viral transcription and replication. The functions of the E4 protein is not yet fully understood. E5, E6, and E7 act as oncoproteins. E5 inhibits the V-ATPase, prolonging EGFR signaling and thereby promoting cell proliferation. The expression of E6 and E7 not only inhibits the tumor suppressors p53 and Rb, but also alters additional signalling pathways. Among these pathways, PI3K/Akt signalling cascade plays a very important role in HPV-induced carcinogenesis. The L1 and L2 proteins form icosahedral capsids for progeny virion generation.

Interactions and regulation (reference wiring, genes placed by orthology):
- WNT1 group (WNT1, WNT2, WNT2B, WNT3A, WNT3, WNT4, WNT5A, WNT5B, WNT6, WNT7A, WNT7B, WNT8A, WNT8B, WNT9A, WNT9B, WNT10A, WNT10B, WNT11, WNT16) activates FZD1 group (FZD1, FZD7, FZD2, FZD3, FZD4, FZD5, FZD8, FZD6, FZD10, FZD9).
- FZD1 group activates DVL1/DVL2/DVL3.
- DVL1/DVL2/DVL3 inhibits GSK3B.
- The complex of GSK3B + AXIN1/AXIN2 + APC/APC2 inhibits CTNNB1.
- The complex of PARD6G/PARD6A/PARD6B + PRKCI/PRKCZ + CDC42/122480120 [CDC42] + PARD3 binds the complex of MAGI1 + PTEN.
- UBE3A inhibits the complex of CRB3 + PATJ + PALS1, the complex of MAGI1 + PTEN and the complex of SCRIB + DLG1/DLG2/DLG3 + LLGL1/LLGL2.
- TLR3 activates TICAM1.
- TICAM1 activates TRAF3.
- TRAF3 activates the complex of IKBKE + TBK1.
- The complex of IKBKE + TBK1 activates IRF3.
- IRF3 induces expression of IFNB1.
- UBE3A activates CTNNB1.
- CTNNB1 binds TERT.
- TERT binds TCF7/TCF7L1/TCF7L2.
- CREBBP/EP300 activates TP53.
- TADA3 activates TP53.
- VWF group (VWF, THBS1, COMP, THBS2, THBS4, THBS3, FN1, COL1A2, COL1A1, COL2A1, COL4A4, COL4A1, COL4A2, COL4A6, COL4A5, COL6A2, COL6A1, COL6A3, COL6A6, COL6A5, COL9A1, COL9A2, COL9A3, LAMA2, LAMA1, LAMA3, LAMA5, LAMA4, LAMB1, LAMB2, LAMB3, LAMB4, LAMC1, LAMC2, LAMC3, CHAD, RELN, SPP1, VTN, TNXB, TNC, TNN, TNR, IBSP, 122481854 [COL4A], 122492004 [COL6A]) activates the complex of ITGA1 group (ITGA1, ITGA2, ITGA2B, ITGA3, ITGA4, ITGA5, ITGA6, ITGA7, ITGA8, ITGA9, ITGA10, ITGA11, ITGAV) + ITGB1 group (ITGB1, ITGB3, ITGB4, ITGB5, ITGB6, ITGB7, ITGB8) + PTK2.
- TNF activates TNFRSF1A.
- FASLG activates FAS.
- FAS activates FADD.
- FADD activates CASP8.
- CASP8 activates CASP3.
- TRADD activates FADD.
- PTK2 activates PXN.
- PTEN inhibits Phosphatidylinositol-3,4,5-trisphosphate.
- Phosphatidylinositol-3,4,5-trisphosphate activates AKT1/AKT2/AKT3.
- AKT1/AKT2/AKT3 inhibits the complex of TSC1 + TSC2 and FOXO1.
- AKT1/AKT2/AKT3 inhibits BAD and GSK3B by phosphorylation.
- AKT1/AKT2/AKT3 activates IKBKG/CHUK/IKBKB and MDM2 by phosphorylation.
- AKT1/AKT2/AKT3 indirectly activates VEGFA.
- The complex of TSC1 + TSC2 inhibits RHEB.
- RHEB activates MTOR.
- MTOR activates RPS6KB2/RPS6KB1 by phosphorylation.
- MTOR inhibits EIF4EBP1 by phosphorylation.
- IKBKG/CHUK/IKBKB indirectly activates NFKB1/RELA.
- GSK3B inhibits CCND1 by phosphorylation.
- FOXO1 induces expression of CDKN1B and CDKN1A.
- CDKN1A inhibits the complex of CDK2 + CCNE1/CCNE2.
- The complex of CDK2 + CCNE1/CCNE2 activates RB1/RBL1/RBL2.
- RB1/RBL1/RBL2 dissociates from E2F1.
- E2F1 induces expression of CCNA1/CCNA2 and CCNE1/CCNE2.
- CDKN1B inhibits the complex of CDK4/CDK6 + CCND1/CCND2/CCND3 and the complex of CDK2 + CCNE1/CCNE2.
- The complex of CDK4/CDK6 + CCND1/CCND2/CCND3 activates RB1/RBL1/RBL2.
- MDM2 inhibits TP53.
- UBE3A inhibits the complex of TSC1 + TSC2 by phosphorylation.
- PPP2CA group (PPP2CA, PPP2CB, PPP2R1B, PPP2R1A, PPP2R2C, PPP2R2B, PPP2R2A, PPP2R2D, PPP2R3B, PPP2R3C, PPP2R3A, PPP2R5D, PPP2R5B, PPP2R5E, PPP2R5C, PPP2R5A, 122470396 [PPP2C]) inhibits AKT1/AKT2/AKT3.
- UBE3A inhibits TP53.
- TP53 induces expression of CDKN1B and CDKN1A.
- PSMC1 activates RB1/RBL1/RBL2.
- PDGFRB activates PIK3CD group (PIK3CD, PIK3CA, PIK3CB, PIK3R2, PIK3R3, PIK3R1) and GRB2.
- PIK3CD group activates Phosphatidylinositol-3,4,5-trisphosphate.
- GRB2 activates SOS2/SOS1.
- SOS2/SOS1 activates HRAS/KRAS/NRAS.
- HRAS/KRAS/NRAS activates RAF1.
- RAF1 activates MAP2K1/MAP2K2 by phosphorylation.
- MAP2K1/MAP2K2 activates MAPK1/MAPK3 by phosphorylation.
- EGF activates EGFR.
- EGFR activates GRB2.
- EGFR induces expression of PTGS2.
- EGFR indirectly activates PIK3CD group.
- PTGS2 activates Prostaglandin E2.
- ATP6V1A group (ATP6V1A, ATP6V1B2, ATP6V1B1, ATP6V1C2, ATP6V1C1, ATP6V1D, ATP6V1E1, ATP6V1E2, ATP6V1F, ATP6V1G2, ATP6V1G1, ATP6V1G3, ATP6V1H, ATP6V0A4, TCIRG1, ATP6V0A1, ATP6V0A2, ATP6V0D1, ATP6V0D2, ATP6V0E2, ATP6V0E1, ATP6V0C, ATP6V0B, ATP6AP1, 122482045 [ATPeV0B]) inhibits EGFR.
- UBE3A inhibits NFX1.
- NFX1 represses expression of TERT.
- The complex of HDAC1/HDAC2 + CHD4 inhibits IRF1.
- IRF1 induces expression of IFNB1.
- Prostaglandin E2 activates PTGER4.
- PTGER4 activates 122467218 [GNAS]/122467219 [GNAS].
- 122467218 [GNAS]/122467219 [GNAS] indirectly activates 3',5'-Cyclic AMP.
- 3',5'-Cyclic AMP activates PRKACB/PRKACA.
- PRKACB/PRKACA activates CREB1 group (CREB1, CREB3L2, CREB3L1, CREB3L3, CREB3L4, CREB3, CREB5).
- PRKACB/PRKACA inhibits BAX by phosphorylation.
- CREB1 group induces expression of PTGER4.
- IFNB1 group (IFNB1, 122475087 [IFNA], 122474263 [IFNA], 122474324 [IFNA], 122474291 [IFNA], 122474338 [IFNA], 122474333 [IFNA]) activates the complex of IFNAR1 + IFNAR2.
- The complex of IFNAR1 + IFNAR2 activates STAT2.
- The complex of IFNAR1 + IFNAR2 binds JAK1 and TYK2.
- STAT2 binds STAT1.
- STAT1 binds STAT2.
- IRF9 binds the complex of STAT1 + STAT2.
- The complex of STAT1 + STAT2 induces expression of EIF2AK2, OASL/122470326 [OASL], MX1 and ISG15.
- JAG1 activates NOTCH1 group (NOTCH1, NOTCH2, NOTCH3, NOTCH4, 122489351 [NOTCH4], 122489356 [NOTCH4], 122489360 [NOTCH4]).
- RFNG/LFNG/MFNG inhibits NOTCH1 group.
- The complex of NFX1 + PSEN1 indirectly induces expression of NOTCH1 group.
- The complex of NOTCH1 group + RBPJ/RBPJL + MAML2/MAML1/MAML3 induces expression of HES1 group (HES1, HES2, HES6, HES7, HES3, HES4, HES5) and HEY2/HEYL/HEY1.

Genes:
- WNT1 (122472345): proto-oncogene Wnt-1 [K03209]
- WNT2 (122488137): protein Wnt-2 [K00182]
- WNT2B (122480945): protein Wnt-2b [K00182]
- WNT3A (122485662): protein Wnt-3a isoform X1 [K00312]
- WNT3 (122485726): proto-oncogene Wnt-3 isoform X1 [K00312]
- WNT4 (122480068): protein Wnt-4 isoform X1 [K00408]
- WNT5A (122487341): protein Wnt-5a isoform X1 [K00444]
- WNT5B (122473283): protein Wnt-5b [K00444]
- WNT6 (122481782): protein Wnt-6 [K00445]
- WNT7A (122487553): protein Wnt-7a [K00572]
- WNT7B (122472908): protein Wnt-7b isoform X1 [K00572]
- WNT8A (122473140): LOW QUALITY PROTEIN: protein Wnt-8a [K00714]
- WNT8B (122492627): protein Wnt-8b [K00714]
- WNT9A (122485671): protein Wnt-9a [K01064]
- WNT9B (122484683): protein Wnt-9b [K01064]
- WNT10A (122481783): protein Wnt-10a [K01357]
- WNT10B (122472343): protein Wnt-10b [K01357]
- WNT11 (122483317): protein Wnt-11 [K01384]
- WNT16 (122488147): protein Wnt-16 [K01558]
- FZD1 (122487862): frizzled-1 [K02432]
- FZD7 (122481650): frizzled-7 [K02432]
- FZD2 (122485689): frizzled-2 [K02235]
- FZD3 (122474036): frizzled-3 [K02329]
- FZD4 (122483240): frizzled-4 isoform X1 [K02354]
- FZD5 (122481701): frizzled-5 [K02375]
- FZD8 (122472158): frizzled-8 [K02375]
- FZD6 (122495693): frizzled-6 [K02376]
- FZD10 (122470117): frizzled-10 [K02842]
- FZD9 (122471360): frizzled-9 [K02842]
- DVL1 (122479781): LOW QUALITY PROTEIN: segment polarity protein dishevelled homolog DVL-1 [K02353]
- DVL2 (122484851): segment polarity protein dishevelled homolog DVL-2 isoform X1 [K02353]
- DVL3 (122491668): segment polarity protein dishevelled homolog DVL-3 isoform X1 [K02353]
- GSK3B (122491479): glycogen synthase kinase-3 beta isoform X1 [K03083; EC 2.7.11.26]
- AXIN1 (122471934): axin-1 isoform X1 [K02157]
- AXIN2 (122485808): axin-2 [K04385]
- APC (122491978): adenomatous polyposis coli protein isoform X1 [K02085]
- APC2 (122488602): adenomatous polyposis coli protein 2 isoform X1 [K02085]
- CTNNB1 (122492117): catenin beta-1 [K02105]
- CSNK1A1 (122493590): casein kinase I isoform X1 [K08957; EC 2.7.11.1]
- TERT (122495749): telomerase reverse transcriptase isoform X1 [K11126; EC 2.7.7.49]
- TCF7 (122487396): LOW QUALITY PROTEIN: transcription factor 7 [K02620]
- TCF7L1 (122497097): transcription factor 7-like 1 isoform X1 [K04490]
- TCF7L2 (122493255): transcription factor 7-like 2 isoform X1 [K04491]
- UBE3A (122468351): ubiquitin-protein ligase E3A isoform X1 [K10587; EC 2.3.2.26]
- TLR3 (122470977): toll-like receptor 3 [K05401]
- TICAM1 (122486740): TIR domain-containing adapter molecule 1 [K05842]
- TRAF3 (122469573): TNF receptor-associated factor 3 isoform X1 [K03174]
- IKBKE (122476520): inhibitor of nuclear factor kappa-B kinase subunit epsilon isoform X1 [K07211; EC 2.7.11.10]
- TBK1 (122473944): serine/threonine-protein kinase TBK1 isoform X1 [K05410; EC 2.7.11.10]
- IRF3 (122493856): interferon regulatory factor 3 isoform X1 [K05411]
- IFNB1 (122474874): interferon beta [K05415]
- CREBBP (122471738): CREB-binding protein isoform X1 [K04498; EC 2.3.1.48]
- EP300 (122472804): histone acetyltransferase p300 isoform X1 [K04498; EC 2.3.1.48]
- TADA3 (122487486): transcriptional adapter 3 isoform X1 [K11315]
- TP53 (122484900): cellular tumor antigen p53 isoform X1 [K04451]
- MAGI1 (122487405): membrane-associated guanylate kinase, WW and PDZ domain-containing protein 1 isoform X1 [K05631]
- PTEN (122493436): phosphatidylinositol 3,4,5-trisphosphate 3-phosphatase and dual-specificity protein phosphatase PTEN isoform X1 [K01110; EC 3.1.3.16, 3.1.3.48, 3.1.3.67]
- PARD3 (122473270): partitioning defective 3 homolog isoform X1 [K04237]
- PARD6G (122470899): partitioning defective 6 homolog gamma [K06093]
- PARD6A (122495112): partitioning defective 6 homolog alpha isoform X1 [K06093]
- PARD6B (122467273): partitioning defective 6 homolog beta [K06093]
- PRKCI (122491742): protein kinase C iota type [K06069; EC 2.7.11.13]
- PRKCZ (122479814): protein kinase C zeta type isoform X1 [K18952; EC 2.7.11.13]
- CDC42 (122480065): cell division control protein 42 homolog isoform X1 [K04393]
- 122480120: LOW QUALITY PROTEIN: cell division control protein 42 homolog [K04393]
- SCRIB (122495906): protein scribble homolog isoform X1 [K16175]
- DLG1 (122491584): disks large homolog 1 isoform X1 [K12076]
- DLG2 (122483264): disks large homolog 2 isoform X1 [K12075]
- DLG3 (122477819): disks large homolog 3 isoform X1 [K21098]
- LLGL1 (122485038): lethal(2) giant larvae protein homolog 1 isoform X1 [K06094]
- LLGL2 (122485900): LLGL scribble cell polarity complex component 2 isoform X1 [K06094]
- CRB3 (122486789): protein crumbs homolog 3 [K06090]
- PATJ (122480579): LOW QUALITY PROTEIN: inaD-like protein [K06092]
- PALS1 (122469236): protein PALS1 [K06091]
- VWF (122473269): von Willebrand factor [K03900]
- THBS1 (122468795): thrombospondin-1 [K16857]
- COMP (122487123): cartilage oligomeric matrix protein [K04659]
- THBS2 (122490195): thrombospondin-2 isoform X1 [K04659]
- THBS4 (122490330): thrombospondin-4 [K04659]
- THBS3 (122476162): thrombospondin-3 isoform X1 [K04659]
- FN1 (122481737): fibronectin isoform X1 [K05717]
- COL1A2 (122487891): collagen alpha-2(I) chain isoform X1 [K06236]
- COL1A1 (122486092): collagen alpha-1(I) chain isoform X1 [K06236]
- COL2A1 (122473337): collagen alpha-1(II) chain isoform X1 [K19719]
- COL4A4 (122481853): collagen alpha-4(IV) chain isoform X1 [K06237]
- 122481854: collagen alpha-3(IV) chain-like isoform X1 [K06237]
- COL4A1 (122480338): collagen alpha-1(IV) chain [K06237]
- COL4A2 (122479647): collagen alpha-2(IV) chain [K06237]
- COL4A6 (122477549): collagen alpha-6(IV) chain isoform X1 [K06237]
- COL4A5 (122477664): collagen alpha-5(IV) chain isoform X1 [K06237]
- COL6A2 (122491072): collagen alpha-2(VI) chain isoform X1 [K06238]
- COL6A1 (122491073): collagen alpha-1(VI) chain [K06238]
- COL6A3 (122481956): collagen alpha-3(VI) chain isoform X1 [K06238]
- COL6A6 (122492002): collagen alpha-6(VI) chain [K06238]
- COL6A5 (122492003): collagen alpha-5(VI) chain [K06238]
- 122492004: collagen alpha-4(VI) chain-like isoform X1 [K06238]
- COL9A1 (122490480): collagen alpha-1(IX) chain [K08131]
- COL9A2 (122482148): collagen alpha-2(IX) chain isoform X1 [K08131]
- COL9A3 (122467172): collagen alpha-3(IX) chain [K08131]
- LAMA2 (122489971): laminin subunit alpha-2 isoform X1 [K05637]
- LAMA1 (122470575): laminin subunit alpha-1 [K05637]
- LAMA3 (122470645): LOW QUALITY PROTEIN: laminin subunit alpha-3 [K06240]
- LAMA5 (122467189): laminin subunit alpha-5 isoform X1 [K06240]
- LAMA4 (122489882): LOW QUALITY PROTEIN: laminin subunit alpha-4 [K06241]
- LAMB1 (122487737): laminin subunit beta-1 [K05636]
- LAMB2 (122488689): laminin subunit beta-2 isoform X1 [K06243]
- LAMB3 (122476346): laminin subunit beta-3 [K06244]
- LAMB4 (122487736): laminin subunit beta-4 [K06245]
- LAMC1 (122476097): laminin subunit gamma-1 [K05635]
- LAMC2 (122475881): laminin subunit gamma-2 [K06246]
- LAMC3 (122475400): laminin subunit gamma-3 [K06247]
- CHAD (122485377): chondroadherin [K06248]
- RELN (122487778): reelin isoform X1 [K06249; EC 3.4.21.-]
- SPP1 (122478673): osteopontin isoform X1 [K06250]
- VTN (122485171): vitronectin [K06251]
- TNXB (122478270): tenascin-X isoform X1 [K06252]
- TNC (122474762): tenascin isoform X1 [K06252]
- TNN (122475676): tenascin-N isoform X1 [K06252]
- TNR (122476392): tenascin-R [K06252]
- IBSP (122478677): bone sialoprotein 2 [K06253]
- ITGA1 (122493962): integrin alpha-1 [K06480]
- ITGA2 (122493943): integrin alpha-2 [K06481]
- ITGA2B (122485686): integrin alpha-IIb [K06476]
- ITGA3 (122486099): integrin alpha-3 isoform X1 [K06482]
- ITGA4 (122481525): integrin alpha-4 [K06483]
- ITGA5 (122473531): integrin alpha-5 [K06484]
- ITGA6 (122481459): integrin alpha-6 isoform X1 [K06485]
- ITGA7 (122473717): integrin alpha-7 isoform X1 [K06583]
- ITGA8 (122473369): integrin alpha-8 [K06584]
- ITGA9 (122492165): integrin alpha-9 isoform X1 [K06585]
- ITGA10 (122481064): integrin alpha-10 isoform X1 [K06586]
- ITGA11 (122467618): integrin alpha-11 [K06587]
- ITGAV (122481545): integrin alpha-V [K06487]
- ITGB1 (122473976): integrin beta-1 isoform X1 [K05719]
- ITGB3 (122485742): integrin beta-3 [K06493]
- ITGB4 (122485907): integrin beta-4 isoform X1 [K06525]
- ITGB5 (122491534): integrin beta-5 isoform X1 [K06588]
- ITGB6 (122481375): integrin beta-6 [K06589]
- ITGB7 (122473466): integrin beta-7 [K06590]
- ITGB8 (122487978): integrin beta-8 [K06591]
- PTK2 (122495851): focal adhesion kinase 1 isoform X1 [K05725; EC 2.7.10.2]
- PXN (122470298): paxillin isoform X1 [K05760]
- TNF (122478253): tumor necrosis factor [K03156]
- TNFRSF1A (122473857): tumor necrosis factor receptor superfamily member 1A [K03158]
- TRADD (122494374): tumor necrosis factor receptor type 1-associated DEATH domain protein [K03171]
- FASLG (122476073): tumor necrosis factor ligand superfamily member 6 [K04389]
- FAS (122492668): tumor necrosis factor receptor superfamily member 6 isoform X1 [K04390]
- FADD (122484102): FAS-associated death domain protein [K02373]
- CASP8 (122481641): caspase-8 [K04398; EC 3.4.22.61]
- CASP3 (122470647): caspase-3 isoform X1 [K02187; EC 3.4.22.56]
- NHERF1 (122485866): Na(+)/H(+) exchange regulatory cofactor NHE-RF1 [K13365]
- PPP2CA (122487407): serine/threonine-protein phosphatase 2A catalytic subunit alpha isoform [K04382; EC 3.1.3.16]
- 122470396: LOW QUALITY PROTEIN: serine/threonine-protein phosphatase 2A catalytic subunit alpha isoform-like [K04382; EC 3.1.3.16]
- PPP2CB (122471830): serine/threonine-protein phosphatase 2A catalytic subunit beta isoform [K04382; EC 3.1.3.16]
- PPP2R1B (122482942): serine/threonine-protein phosphatase 2A 65 kDa regulatory subunit A beta isoform isoform X1 [K03456]
- PPP2R1A (122494778): serine/threonine-protein phosphatase 2A 65 kDa regulatory subunit A alpha isoform [K03456]
- PPP2R2C (122479068): protein phosphatase 2, regulatory subunit B, gamma isoform X1 [K04354]
- PPP2R2B (122488685): serine/threonine-protein phosphatase 2A 55 kDa regulatory subunit B beta isoform isoform X1 [K04354]
- PPP2R2A (122472031): serine/threonine-protein phosphatase 2A 55 kDa regulatory subunit B alpha isoform isoform X1 [K04354]
- PPP2R2D (122493393): serine/threonine-protein phosphatase 2A 55 kDa regulatory subunit B delta isoform [K04354]
- PPP2R3B (122477430): serine/threonine-protein phosphatase 2A regulatory subunit B'' subunit beta isoform X1 [K11583]
- PPP2R3C (122469001): serine/threonine-protein phosphatase 2A regulatory subunit B'' subunit gamma isoform X1 [K11583]
- PPP2R3A (122491961): serine/threonine-protein phosphatase 2A regulatory subunit B'' subunit alpha isoform X1 [K11583]
- PPP2R5D (122489533): serine/threonine-protein phosphatase 2A 56 kDa regulatory subunit delta isoform [K11584]
- PPP2R5B (122483982): serine/threonine-protein phosphatase 2A 56 kDa regulatory subunit beta isoform isoform X1 [K11584]
- PPP2R5E (122469195): serine/threonine-protein phosphatase 2A 56 kDa regulatory subunit epsilon isoform isoform X1 [K11584]
- PPP2R5C (122469554): LOW QUALITY PROTEIN: serine/threonine-protein phosphatase 2A 56 kDa regulatory subunit gamma isoform [K11584]
- PPP2R5A (122476102): serine/threonine-protein phosphatase 2A 56 kDa regulatory subunit alpha isoform [K11584]
- TSC1 (122474995): hamartin isoform X1 [K07206]
- TSC2 (122471824): tuberin isoform X1 [K07207]
- RHEB (122488549): GTP-binding protein Rheb [K07208]
- MTOR (122479919): serine/threonine-protein kinase mTOR isoform X1 [K07203; EC 2.7.11.1]
- EIF4EBP1 (122473604): eukaryotic translation initiation factor 4E-binding protein 1 [K07205]
- RPS6KB2 (122484054): ribosomal protein S6 kinase beta-2 isoform X1 [K04688; EC 2.7.11.1]
- RPS6KB1 (122485296): ribosomal protein S6 kinase beta-1 isoform X1 [K04688; EC 2.7.11.1]
- BAK1 (122489414): bcl-2 homologous antagonist/killer [K14021]
- BAD (122483950): bcl2-associated agonist of cell death [K02158]
- PDGFRB (122493456): platelet-derived growth factor receptor beta isoform X1 [K05089; EC 2.7.10.1]
- PIK3CD (122482064): phosphatidylinositol 4,5-bisphosphate 3-kinase catalytic subunit delta isoform isoform X1 [K00922; EC 2.7.1.153]
- PIK3CA (122491710): phosphatidylinositol 4,5-bisphosphate 3-kinase catalytic subunit alpha isoform [K00922; EC 2.7.1.153]
- PIK3CB (122491934): LOW QUALITY PROTEIN: phosphatidylinositol 4,5-bisphosphate 3-kinase catalytic subunit beta isoform [K00922; EC 2.7.1.153]
- PIK3R2 (122487093): phosphatidylinositol 3-kinase regulatory subunit beta [K02649]
- PIK3R3 (122480440): phosphatidylinositol 3-kinase regulatory subunit gamma [K02649]
- PIK3R1 (122489641): phosphatidylinositol 3-kinase regulatory subunit alpha isoform X1 [K02649]
- AKT1 (122469592): RAC-alpha serine/threonine-protein kinase isoform X1 [K04456; EC 2.7.11.1]
- AKT2 (122494042): RAC-beta serine/threonine-protein kinase isoform X1 [K04456; EC 2.7.11.1]
- AKT3 (122476061): RAC-gamma serine/threonine-protein kinase isoform X1 [K04456; EC 2.7.11.1]
- FOXO1 (122481792): forkhead box protein O1 [K07201]
- CDKN1B (122473385): cyclin-dependent kinase inhibitor 1B [K06624]
- CDKN1A (122489448): cyclin-dependent kinase inhibitor 1 [K06625]
- CCND1 (122484101): G1/S-specific cyclin-D1 [K04503]
- CCND2 (122472689): G1/S-specific cyclin-D2 [K10151]
- CCND3 (122489512): G1/S-specific cyclin-D3 isoform X1 [K10152]
- CDK4 (122473830): cyclin-dependent kinase 4 isoform X1 [K02089; EC 2.7.11.22]
- CDK6 (122487880): cyclin-dependent kinase 6 [K02091; EC 2.7.11.22]
- CCNE1 (122494162): G1/S-specific cyclin-E1 [K06626]
- CCNE2 (122495617): G1/S-specific cyclin-E2 [K06626]
- CDK2 (122473734): cyclin-dependent kinase 2 isoform X1 [K02206; EC 2.7.11.22]
- RB1 (122482016): retinoblastoma-associated protein [K06618]
- RBL1 (122496302): retinoblastoma-like protein 1 isoform X1 [K04681]
- RBL2 (122494201): retinoblastoma-like protein 2 [K16332]
- PSMC1 (122469436): 26S proteasome regulatory subunit 4 [K03062]
- E2F1 (122496358): transcription factor E2F1 [K17454]
- CCNA1 (122481431): cyclin-A1 isoform X1 [K06627]
- CCNA2 (122476514): cyclin-A2 [K06627]
- ATM (122482919): serine-protein kinase ATM isoform X1 [K04728; EC 2.7.11.1]
- ATR (122491906): LOW QUALITY PROTEIN: serine/threonine-protein kinase ATR [K06640; EC 2.7.11.1]
- VEGFA (122489562): vascular endothelial growth factor A isoform X1 [K05448]
- CHUK (122493134): inhibitor of nuclear factor kappa-B kinase subunit alpha isoform X1 [K04467; EC 2.7.11.10]
- IKBKB (122472994): inhibitor of nuclear factor kappa-B kinase subunit beta isoform X1 [K07209; EC 2.7.11.10]
- IKBKG (122477442): NF-kappa-B essential modulator isoform X1 [K07210]
- NFKB1 (122478010): nuclear factor NF-kappa-B p105 subunit isoform X1 [K02580]
- RELA (122484468): transcription factor p65 [K04735]
- MDM2 (122474007): E3 ubiquitin-protein ligase Mdm2 isoform X1 [K06643; EC 2.3.2.27]
- NFX1 (122475072): transcriptional repressor NF-X1 isoform X1 [K12236]
- HDAC1 (122480238): histone deacetylase 1 isoform X1 [K06067; EC 3.5.1.98]
- HDAC2 (122489890): histone deacetylase 2 isoform X1 [K06067; EC 3.5.1.98]
- CHD4 (122472365): LOW QUALITY PROTEIN: chromodomain-helicase-DNA-binding protein 4 [K11643; EC 5.6.2.-]
- IRF1 (122487233): interferon regulatory factor 1 [K09444]
- TBPL1 (122490010): TATA box-binding protein-like 1 isoform X1 [K03120]
- TBP (122490211): TATA-box-binding protein [K03120]
- TBPL2 (122467954): TATA box-binding protein-like 2 [K03120]
- 122490428: LOW QUALITY PROTEIN: class I histocompatibility antigen, Gogo-B*0102 alpha chain [K06751]
- 122489346: LOW QUALITY PROTEIN: class I histocompatibility antigen, Gogo-C*0203 alpha chain-like [K06751]
- 122489345: class I histocompatibility antigen, Gogo-B*0101 alpha chain-like isoform X1 [K06751]
- 122489349: DLA class I histocompatibility antigen, A9/A9 alpha chain-like isoform X1 [K06751]
- 122489348: patr class I histocompatibility antigen, alpha chain E-like isoform X1 [K06751]
- 122485805: H-2 class I histocompatibility antigen, Q10 alpha chain-like isoform X1 [K06751]
- 122478237: H-2 class I histocompatibility antigen, alpha chain-like isoform X1 [K06751]
- 122478235: DLA class I histocompatibility antigen, A9/A9 alpha chain-like isoform X1 [K06751]
- 122478281: H-2 class I histocompatibility antigen, alpha chain-like isoform X1 [K06751]
- BCAP31 (122477916): B-cell receptor-associated protein 31 isoform X1 [K14009]
- ATP6V1A (122491453): V-type proton ATPase catalytic subunit A [K02145; EC 7.1.2.2]
- ATP6V1B2 (122472669): V-type proton ATPase subunit B, brain isoform [K02147]
- ATP6V1B1 (122496979): V-type proton ATPase subunit B, kidney isoform [K02147]
- ATP6V1C2 (122497467): V-type proton ATPase subunit C 2 isoform X1 [K02148]
- ATP6V1C1 (122495689): V-type proton ATPase subunit C 1 [K02148]
- ATP6V1D (122469237): V-type proton ATPase subunit D isoform X1 [K02149]
- ATP6V1E1 (122473778): V-type proton ATPase subunit E 1 [K02150]
- ATP6V1E2 (122496802): V-type proton ATPase subunit E 2 [K02150]
- ATP6V1F (122488240): V-type proton ATPase subunit F [K02151]
- ATP6V1G2 (122478278): V-type proton ATPase subunit G 2 isoform X1 [K02152]
- ATP6V1G1 (122475421): V-type proton ATPase subunit G 1 [K02152]
- ATP6V1G3 (122475962): V-type proton ATPase subunit G 3 [K02152]
- ATP6V1H (122495410): V-type proton ATPase subunit H isoform X1 [K02144]
- ATP6V0A4 (122488378): V-type proton ATPase 116 kDa subunit a [K02154]
- TCIRG1 (122484074): V-type proton ATPase 116 kDa subunit a3 isoform X1 [K02154]
- ATP6V0A1 (122485604): V-type proton ATPase 116 kDa subunit a1 isoform X1 [K02154]
- ATP6V0A2 (122470138): V-type proton ATPase 116 kDa subunit a2 isoform X1 [K02154]
- ATP6V0D1 (122494381): V-type proton ATPase subunit d 1 [K02146]
- ATP6V0D2 (122495557): V-type proton ATPase subunit d 2 [K02146]
- ATP6V0E2 (122488498): V-type proton ATPase subunit e 2 [K02153]
- ATP6V0E1 (122492202): V-type proton ATPase subunit e 1 [K02153]
- ATP6V0C (122471802): V-type proton ATPase 16 kDa proteolipid subunit [K02155]
- ATP6V0B (122480391): LOW QUALITY PROTEIN: V-type proton ATPase 21 kDa proteolipid subunit [K03661]
- 122482045: LOW QUALITY PROTEIN: V-type proton ATPase 21 kDa proteolipid subunit-like [K03661]
- ATP6AP1 (122477931): V-type proton ATPase subunit S1 [K03662]
- EGF (122477450): LOW QUALITY PROTEIN: pro-epidermal growth factor [K04357]
- EGFR (122487677): LOW QUALITY PROTEIN: epidermal growth factor receptor [K04361; EC 2.7.10.1]
- GRB2 (122485897): growth factor receptor-bound protein 2 [K04364]
- SOS2 (122469065): son of sevenless homolog 2 isoform X1 [K03099]
- SOS1 (122497238): son of sevenless homolog 1 isoform X1 [K03099]
- HRAS (122484176): GTPase HRas isoform X1 [K02833]
- KRAS (122473961): GTPase KRas [K07827]
- NRAS (122480981): GTPase NRas [K07828]
- RAF1 (122487521): LOW QUALITY PROTEIN: RAF proto-oncogene serine/threonine-protein kinase [K04366; EC 2.7.11.1]
- MAP2K1 (122468485): dual specificity mitogen-activated protein kinase kinase 1 isoform X1 [K04368; EC 2.7.12.2]
- MAP2K2 (122486708): dual specificity mitogen-activated protein kinase kinase 2 isoform X1 [K04369; EC 2.7.12.2]
- MAPK1 (122470517): mitogen-activated protein kinase 1 [K04371; EC 2.7.11.24]
- MAPK3 (122471493): mitogen-activated protein kinase 3 isoform X1 [K04371; EC 2.7.11.24]
- PTGS2 (122475760): prostaglandin G/H synthase 2 [K11987; EC 1.14.99.1]
- PTGER4 (122494350): prostaglandin E2 receptor EP4 subtype [K04261]
- 122467218: guanine nucleotide-binding protein G(s) subunit alpha isoform X1 [K04632]
- 122467219: neuroendocrine secretory protein 55 [K04632]
- PRKACB (122480698): cAMP-dependent protein kinase catalytic subunit beta isoform X1 [K04345; EC 2.7.11.11]
- PRKACA (122486980): cAMP-dependent protein kinase catalytic subunit alpha isoform X1 [K04345; EC 2.7.11.11]
- BAX (122494846): apoptosis regulator BAX isoform X1 [K02159]
- CREB1 (122481695): cyclic AMP-responsive element-binding protein 1 isoform X1 [K05870]
- CREB3L2 (122488369): cyclic AMP-responsive element-binding protein 3-like protein 2 isoform X1 [K09048]
- CREB3L1 (122483751): cyclic AMP-responsive element-binding protein 3-like protein 1 [K09048]
- CREB3L3 (122486712): cyclic AMP-responsive element-binding protein 3-like protein 3 isoform X1 [K09048]
- CREB3L4 (122476151): cyclic AMP-responsive element-binding protein 3-like protein 4 isoform X1 [K09048]
- CREB3 (122474966): cyclic AMP-responsive element-binding protein 3 [K09048]
- CREB5 (122488047): cyclic AMP-responsive element-binding protein 5 isoform X1 [K09047]
- UBR4 (122480009): E3 ubiquitin-protein ligase UBR4 isoform X1 [K10691; EC 2.3.2.27]
- TUBG1 (122485615): tubulin gamma-1 chain [K10389]
- 122485616: tubulin gamma-2 chain isoform X1 [K10389]
- 122475087: interferon alpha-2-like [K05414]
- 122474263: interferon alpha-like [K05414]
- 122474324: interferon alpha-like [K05414]
- 122474291: interferon alpha-like [K05414]
- 122474338: interferon alpha-like [K05414]
- 122474333: interferon alpha [K05414]
- IFNAR1 (122491222): interferon alpha/beta receptor 1 isoform X1 [K05130]
- IFNAR2 (122491224): interferon alpha/beta receptor 2 isoform X1 [K05131]
- JAK1 (122480600): tyrosine-protein kinase JAK1 [K11217; EC 2.7.10.2]
- TYK2 (122486859): non-receptor tyrosine-protein kinase TYK2 [K11219; EC 2.7.10.2]
- STAT1 (122481579): signal transducer and activator of transcription 1-alpha/beta [K11220]
- STAT2 (122473765): signal transducer and activator of transcription 2 isoform X1 [K11221]
- IRF9 (122468927): interferon regulatory factor 9 isoform X1 [K04693]
- EIF2AK2 (122497263): interferon-induced, double-stranded RNA-activated protein kinase [K16195; EC 2.7.11.1]
- OASL (122470325): 2'-5'-oligoadenylate synthase-like protein [K14608]
- 122470326: 2'-5'-oligoadenylate synthase-like protein 2 [K14608]
- MX1 (122491151): interferon-induced GTP-binding protein Mx1 [K14754]
- ISG15 (122479766): ubiquitin-like protein ISG15 [K12159]
- JAG1 (122496572): protein jagged-1 [K06052]
- NOTCH1 (122474354): neurogenic locus notch homolog protein 1 [K02599]
- NOTCH2 (122481027): neurogenic locus notch homolog protein 2 [K20994]
- NOTCH3 (122487026): neurogenic locus notch homolog protein 3 [K20995]
- 122489351: LOW QUALITY PROTEIN: neurogenic locus notch homolog protein 4-like [K20996]
- 122489356: LOW QUALITY PROTEIN: neurogenic locus notch homolog protein 4-like [K20996]
- 122489360: LOW QUALITY PROTEIN: neurogenic locus notch homolog protein 4-like [K20996]
- NOTCH4 (122478251): neurogenic locus notch homolog protein 4 [K20996]
- PSEN1 (122469289): presenilin-1 isoform X1 [K04505; EC 3.4.23.-]
- RFNG (122485976): beta-1,3-N-acetylglucosaminyltransferase radical fringe isoform X1 [K05948; EC 2.4.1.222]
- LFNG (122471220): beta-1,3-N-acetylglucosaminyltransferase lunatic fringe [K05948; EC 2.4.1.222]
- MFNG (122472714): beta-1,3-N-acetylglucosaminyltransferase manic fringe [K05948; EC 2.4.1.222]
- MAML2 (122483184): mastermind-like protein 2 isoform X1 [K06061]
- MAML1 (122485996): mastermind-like protein 1 [K06061]
- MAML3 (122497146): mastermind-like protein 3 isoform X1 [K06061]
- RBPJ (122478974): recombining binding protein suppressor of hairless isoform X1 [K06053]
- RBPJL (122496218): recombining binding protein suppressor of hairless-like protein [K06053]
- HES1 (122491598): transcription factor HES-1 [K06054]
- HES2 (122479543): transcription factor HES-2 [K09087]
- HES6 (122481972): transcription cofactor HES-6 [K09087]
- HES7 (122484704): transcription factor HES-7 [K09087]
- HES3 (122479861): transcription factor HES-3 [K09088]
- HES4 (122479761): transcription factor HES-4 isoform X1 [K09089]
- HES5 (122479827): transcription factor HES-5 [K06055]
- HEY2 (122489954): hairy/enhancer-of-split related with YRPW motif protein 2 [K09091]
- HEYL (122482135): hairy/enhancer-of-split related with YRPW motif-like protein [K09091]
- HEY1 (122495517): hairy/enhancer-of-split related with YRPW motif protein 1 [K09091]

Compounds on the reference map, across all species:
3',5'-Cyclic AMP; Prostaglandin E2; Phosphatidylinositol-3,4,5-trisphosphate

Related pathways:
- NF-kappa B signaling pathway; Cell cycle; p53 signaling pathway; mTOR signaling pathway; PI3K-Akt signaling pathway; Apoptosis; Wnt signaling pathway; Notch signaling pathway; Focal adhesion; Adherens junction; Tight junction; Antigen processing and presentation; Toll-like receptor signaling pathway; JAK-STAT signaling pathway
